L-cysteine biosynthesis in Kingdonia uniflora

Class: Amino-acid biosynthesis. Proteins placed by automatic annotation (unreviewed entries).

Other members. Genes: GIB67_013403 (A0A7J7LR84), GIB67_000966 (A0A7J7MFP8), GIB67_038266 (A0A7J7MSX2)
